# Mycolic acid biosynthesis - Martelella endophytica
KEGG pathway mey00074
Organism: Martelella endophytica (Prokaryotes > Bacteria > Alphaproteobacteria > Martelella)
Genes are placed on KEGG's reference pathway by orthology. The organism may not use every step.
Class: Metabolism > Lipid metabolism

[Reactions]
- Malonyl-CoA + Acyl-carrier protein => Malonyl-[acyl-carrier protein]. Malonyl-CoA + Acyl-carrier protein <=> CoA + Malonyl-[acyl-carrier protein] (R01626, EC 2.3.1.39). Catalysed by [acyl-carrier-protein] S-malonyltransferase: TM49_14635.
- Apo-[acyl-carrier protein] => Acyl-carrier protein. CoA + Apo-[acyl-carrier protein] <=> Adenosine 3',5'-bisphosphate + Acyl-carrier protein (R01625, EC 2.7.8.7). Catalysed by holo-[acyl-carrier protein] synthase: TM49_14430.

[Other genes on the map]
- TM49_14645: acyl carrier protein [K02078]
